Organism: Bradyrhizobium betae. Proteins placed by automatic annotation (unreviewed entries).

Sub-pathway: ADP-L-glycero-beta-D-manno-heptose from D-glycero-beta-D-manno-heptose 7-phosphate
Step 3 of 4: D-glycero-beta-D-manno-heptose 1-phosphate adenylyltransferase (EC 2.7.7.70); D-glycero-beta-D-manno-heptose-7-phosphate kinase (EC 2.7.1.167). Genes: hldE (B5V03_16920, A0A4V1P673)
  D-glycero-beta-D-manno-heptose 1-phosphate + ATP + H(+) = ADP-D-glycero-beta-D-manno-heptose + diphosphate [RHEA:27465]
  D-glycero-beta-D-manno-heptose 7-phosphate + ATP = D-glycero-beta-D-manno-heptose 1,7-bisphosphate + ADP + H(+) [RHEA:27473]
Step 4 of 4: ADP-glyceromanno-heptose 6-epimerase (EC 5.1.3.20). Genes: hldD (B5V03_16925, A0A4Q1V6Q4)
  ADP-D-glycero-beta-D-manno-heptose = ADP-L-glycero-beta-D-manno-heptose [RHEA:17577]

Pathway: ADP-L-glycero-beta-D-manno-heptose biosynthesis (nucleotide-sugar biosynthesis) in Bradyrhizobium betae.
